D-ribose degradation in Pasteurella testudinis DSM 23072

Class: Carbohydrate metabolism. Proteins placed by automatic annotation (unreviewed entries).

Sub-pathway: D-ribose 5-phosphate from beta-D-ribopyranose
Step 1 of 2: D-ribose pyranase (EC 5.4.99.62). Genes: rbsD (SAMN05660772_02142, A0A1W1UNH4)
  beta-D-ribopyranose = beta-D-ribofuranose [RHEA:25432]
Step 2 of 2: ribokinase (EC 2.7.1.15). Genes: rbsK (SAMN05660772_02146, A0A1W1UNU3)
  D-ribose + ATP = D-ribose 5-phosphate + ADP + H(+) [RHEA:13697]

Not placed at a step:
Member: deoxyribokinase (EC 2.7.1.229). Genes: deoK (SAMN05660772_02324, A0A1W1UUE0)
  2-deoxy-D-ribose + ATP = 2-deoxy-D-ribose 5-phosphate + ADP + H(+) [RHEA:30871]
